EMBL GEMs Maritalea myrionectae DSM 19524: Valine, leucine, and isoleucine metabolism
Organism: Maritalea myrionectae DSM 19524
20 reactions and 19 genes.
The model file names no subsystems; reactions are grouped by the subsystem or pathway that their identifiers have in BiGG, VMH, KEGG or MetaCyc, so a group may be only a fragment of its pathway.

1. 3-hydroxyisobutyryl-CoA hydrolase, EC 3.1.2.4
   H2O + (S)-3-Hydroxyisobutyryl-CoA -> CoA + H+ + 3-Hydroxy-2-methylpropanoate  (cytosol)

2. 3-hydroxyisobutyrate dehydrogenase, EC 1.1.1.35
   NAD+ + 3-Hydroxy-2-methylpropanoate -> H+ + NADH + (S)-Methylmalonate semialdehyde  (cytosol)
   Genes: WP_027835636.1

3. Acetolactate synthase, EC 2.2.1.6
   H+ + 2 Pyruvate -> (S)-2-Acetolactate + CO2  (cytosol)
   Genes: WP_027834410.1 and WP_036221636.1

4. Ketol-acid reductoisomerase (2,3-dihydroxy-3-methylbutanoate), EC 1.1.1.86
   (R)-2,3-Dihydroxy-3-methylbutanoate + NADP+ <-> (S)-2-Acetolactate + H+ + NADPH  (cytosol)
   Genes: WP_027834400.1

5. Acyl CoA dehydrogenase  isobutyryl CoA, EC 1.3.99.2
   O2 + 2 Isobutyryl-CoA -> 2 H2O + 2 2-Methylprop-2-enoyl-CoA  (cytosol)
   Genes: WP_027833796.1 or WP_051213373.1

6. Dihydroxy-acid dehydratase (2,3-dihydroxy-3-methylbutanoate), EC 4.2.1.9
   (R)-2,3-Dihydroxy-3-methylbutanoate -> 3-Methyl-2-oxobutanoate + H2O  (cytosol)
   Genes: WP_027833316.1 or WP_027835407.1 or WP_027835516.1

7. 2-isopropylmalate synthase, EC 2.3.3.13
   3-Methyl-2-oxobutanoate + Acetyl-CoA + H2O -> 3-Carboxy-3-hydroxy-4-methylpentanoate + CoA + H+  (cytosol)
   Genes: WP_027833429.1 or WP_027834398.1

8. 2-isopropylmalate hydratase, EC 4.2.1.33
   2-Isopropylmaleate + H2O <-> 3-Carboxy-3-hydroxy-4-methylpentanoate  (cytosol)
   Genes: WP_027835929.1 or (WP_027835929.1 and WP_027835933.1)

9. Valine dehydrogenase, EC 1.4.1.23, 1.4.1.9
   H2O + NAD+ + L-Valine <-> 3-Methyl-2-oxobutanoate + H+ + NADH + Ammonium  (cytosol)
   Genes: WP_027835540.1

10. Valine transaminase, EC 2.6.1.6
   2-Oxoglutarate + L-Valine <-> 3-Methyl-2-oxobutanoate + L-Glutamate  (cytosol)
   Genes: WP_027834571.1

11. Isoleucine transaminase, EC 2.6.1.42
   2-Oxoglutarate + L-Isoleucine <-> (S)-3-Methyl-2-oxopentanoate + L-Glutamate  (cytosol)
   Genes: WP_027834571.1

12. Leucine transaminase (irreversible), EC 2.6.1.67
   4-Methyl-2-oxopentanoate + L-Glutamate -> 2-Oxoglutarate + L-Leucine  (cytosol)
   Genes: WP_027834571.1

13. L leucine dehydrogenase, EC 1.4.1.9
   H2O + L-Leucine + NAD+ <-> 4-Methyl-2-oxopentanoate + H+ + NADH + Ammonium  (cytosol)
   Genes: WP_027835540.1

14. 3-isopropylmalate dehydrogenase, EC 1.1.1.85
   3-Carboxy-2-hydroxy-4-methylpentanoate + NAD+ -> 3-Carboxy-4-methyl-2-oxopentanoate + H+ + NADH  (cytosol)
   Genes: WP_027835937.1

15. 2-Oxo-4-methyl-3-carboxypentanoate decarboxylation, EC 1.1.1.85
   3-Carboxy-4-methyl-2-oxopentanoate + H+ -> 4-Methyl-2-oxopentanoate + CO2  (cytosol)
   Genes: none (spontaneous)

16. 3-isopropylmalate dehydratase, EC 4.2.1.33
   3-Carboxy-2-hydroxy-4-methylpentanoate <-> 2-Isopropylmaleate + H2O  (cytosol)
   Genes: WP_027835929.1 or (WP_027835929.1 and WP_027835933.1)

17. L-threonine deaminase, EC 4.3.1.19
   L-Threonine -> 2-Oxobutanoate + Ammonium  (cytosol)
   Genes: WP_027833772.1 or WP_027834903.1 or WP_027835535.1

18. 2-aceto-2-hydroxybutanoate synthase, EC 2.2.1.6
   2-Oxobutanoate + H+ + Pyruvate -> (S)-2-Aceto-2-hydroxybutanoate + CO2  (cytosol)
   Genes: WP_027834410.1 and WP_036221636.1

19. Ketol-acid reductoisomerase (2-Acetolactate), EC 1.1.1.86
   (S)-2-Aceto-2-hydroxybutanoate + H+ + NADPH <-> (R)-2,3-Dihydroxy-3-methylpentanoate + NADP+  (cytosol)
   Genes: WP_027834400.1

20. Dihydroxy-acid dehydratase (2,3-dihydroxy-3-methylpentanoate), EC 4.2.1.9
   (R)-2,3-Dihydroxy-3-methylpentanoate -> (S)-3-Methyl-2-oxopentanoate + H2O  (cytosol)
   Genes: WP_027833316.1 or WP_027835407.1 or WP_027835516.1